Photosynthesis > photophosphorylation > ATP synthase complex > peripheral CF1 subcomplex
Triticum dicoccoides, MapMan bin assignment (PLAZA 5.0)

Identifier: 1.1.9.2
Parent bin: Photosynthesis > photophosphorylation > ATP synthase complex
Child terms with annotated genes: Photosynthesis > photophosphorylation > ATP synthase complex > peripheral CF1 subcomplex > subunit delta (2); Photosynthesis > photophosphorylation > ATP synthase complex > peripheral CF1 subcomplex > subunit epsilon (1)

Photosynthesis > photophosphorylation > ATP synthase complex > peripheral CF1 subcomplex > subunit delta (2):
LOC119317837 LOC119322190

Photosynthesis > photophosphorylation > ATP synthase complex > peripheral CF1 subcomplex > subunit epsilon (1):
- TRIDC6BG006470
